Organism: Zea mays
Source: MapMan bin assignment (PLAZA 5.0)

Genes assigned to this bin (1):
- LOC103627749 (tRNA (carboxymethyluridine(34)-5-O)-methyltransferase)

MapMan bin: RNA processing > RNA modification > tRNA methylation > TRM9-TRM112 tRNA uridine-methyltransferase complex > component TRM9
Identifier: 16.5.7.4.1
Parent bin: RNA processing > RNA modification > tRNA methylation > TRM9-TRM112 tRNA uridine-methyltransferase complex
